L-lysine biosynthesis via DAP pathway in Amycolatopsis lurida NRRL 2430

Class: Amino-acid biosynthesis. Proteins placed by automatic annotation (unreviewed entries).

Sub-pathway: (S)-tetrahydrodipicolinate from L-aspartate
Step 1 of 4: aspartate kinase (EC 2.7.2.4). Genes: BB31_28945 (A0A2P2FLV9), BB31_23150 (A0A2P2FQB5)
  L-aspartate + ATP = 4-phospho-L-aspartate + ADP [RHEA:23776]
Step 2 of 4: aspartate-semialdehyde dehydrogenase (EC 1.2.1.11). Genes: asd (BB31_23155, A0A2P2FQB7)
  L-aspartate 4-semialdehyde + phosphate + NADP(+) = 4-phospho-L-aspartate + NADPH + H(+) [RHEA:24284]
Step 3 of 4: 4-hydroxy-tetrahydrodipicolinate synthase (EC 4.3.3.7). Genes: dapA (BB31_34705, A0A2P2FJ78), dapA (BB31_17705, A0A2P2FTF8)
  L-aspartate 4-semialdehyde + pyruvate = (2S,4S)-4-hydroxy-2,3,4,5-tetrahydrodipicolinate + H2O + H(+) [RHEA:34171]
Step 4 of 4: 4-hydroxy-tetrahydrodipicolinate reductase (EC 1.17.1.8). Genes: dapB (BB31_17765, A0A2P2FTG4)
  (S)-2,3,4,5-tetrahydrodipicolinate + NAD(+) + H2O = (2S,4S)-4-hydroxy-2,3,4,5-tetrahydrodipicolinate + NADH + H(+) [RHEA:35323]
  (S)-2,3,4,5-tetrahydrodipicolinate + NADP(+) + H2O = (2S,4S)-4-hydroxy-2,3,4,5-tetrahydrodipicolinate + NADPH + H(+) [RHEA:35331]

Sub-pathway: LL-2,6-diaminopimelate from (S)-tetrahydrodipicolinate (succinylase route)
Step 1 of 3: 2,3,4,5-tetrahydropyridine-2,6-dicarboxylate N-succinyltransferase (EC 2.3.1.117). Genes: dapD (BB31_02220, A0A2P2G308)
  (S)-2,3,4,5-tetrahydrodipicolinate + succinyl-CoA + H2O = (S)-2-succinylamino-6-oxoheptanedioate + CoA [RHEA:17325]

Sub-pathway: DL-2,6-diaminopimelate from LL-2,6-diaminopimelate
Step 1 of 1: diaminopimelate epimerase (EC 5.1.1.7). Genes: dapF (BB31_17150, A0A2P2FT74)
  (2S,6S)-2,6-diaminopimelate = meso-2,6-diaminopimelate [RHEA:15393]

Sub-pathway: L-lysine from DL-2,6-diaminopimelate
Step 1 of 1: diaminopimelate decarboxylase (EC 4.1.1.20). Genes: lysA (BB31_22780, A0A2P2FQ45), lysA (BB31_10570, A0A2P2FX45)
  meso-2,6-diaminopimelate + H(+) = L-lysine + CO2 [RHEA:15101]
